UDP-D-apiose biosynthesis

Organism: Ipomoea triloba
Source: Plant Reactome R-ITR-5654894; GO: UDP-D-apiose biosynthetic process (GO:0033352)

Inferred computationally, by protein orthology, from the curated rice pathway; names of forms and residue numbers follow that pathway's proteins.

Parent pathway: Carbohydrate metabolism

Steps:

Step 1: UDP-?-D-glucuronate [cytosol]->UDP-alpha-D-apiose [cytosol]
UDP-?-D-glucuronate + H+ -> UDP-alpha-D-apiose + CO2
Takes place in: cytosol
Catalyst: Homologues of UDP-D-apiose/UDP-D-xylose synthase (LOC_Os01g73790), catalytic activity
Where:
  UDP-?-D-glucuronate = UDP-alpha-D-glucuronate(3-)
  Homologues of UDP-D-apiose/UDP-D-xylose synthase (LOC_Os01g73790) = any of LOC116017728, LOC116025713, LOC116005340

Genes (3): LOC116005340, LOC116017728, LOC116025713